L-histidine biosynthesis in Halopenitus persicus

Class: Amino-acid biosynthesis. Proteins placed by automatic annotation (unreviewed entries).

Sub-pathway: L-histidine from 5-phospho-alpha-D-ribose 1-diphosphate
Step 1 of 9: ATP phosphoribosyltransferase (EC 2.4.2.17). Genes: hisG (SAMN05216564_102197, A0A1H3FSL5)
  1-(5-phospho-beta-D-ribosyl)-ATP + diphosphate = 5-phospho-alpha-D-ribose 1-diphosphate + ATP [RHEA:18473]
Step 2 of 9: phosphoribosyl-ATP diphosphatase (EC 3.6.1.31). Genes: hisE (SAMN05216564_102293, A0A1H3G2Y6)
  1-(5-phospho-beta-D-ribosyl)-ATP + H2O = 1-(5-phospho-beta-D-ribosyl)-5'-AMP + diphosphate + H(+) [RHEA:22828]
Step 3 of 9: phosphoribosyl-AMP cyclohydrolase (EC 3.5.4.19). Genes: hisI (SAMN05216564_106190, A0A1H3KXW5)
  1-(5-phospho-beta-D-ribosyl)-5'-AMP + H2O = 1-(5-phospho-beta-D-ribosyl)-5-[(5-phospho-beta-D-ribosylamino)methylideneamino]imidazole-4-carboxamide [RHEA:20049]
Step 4 of 9: 1-(5-phosphoribosyl)-5-[(5-phosphoribosylamino)methylideneamino]imidazole-4-carboxamide isomerase (EC 5.3.1.16). Genes: hisA (SAMN05216564_10842, A0A1H3LYQ8)
  1-(5-phospho-beta-D-ribosyl)-5-[(5-phospho-beta-D-ribosylamino)methylideneamino]imidazole-4-carboxamide = 5-[(5-phospho-1-deoxy-D-ribulos-1-ylimino)methylamino]-1-(5-phospho-beta-D-ribosyl)imidazole-4-carboxamide [RHEA:15469]
Step 5 of 9: imidazole glycerol-phosphate synthase (EC 4.3.2.10). Genes: hisF (SAMN05216564_103274, A0A1H3HJ61)
  5-[(5-phospho-1-deoxy-D-ribulos-1-ylimino)methylamino]-1-(5-phospho-beta-D-ribosyl)imidazole-4-carboxamide + L-glutamine = D-erythro-1-(imidazol-4-yl)glycerol 3-phosphate + 5-amino-1-(5-phospho-beta-D-ribosyl)imidazole-4-carboxamide + L-glutamate + H(+) [RHEA:24793]
Step 5 of 9: imidazole glycerol-phosphate synthase (EC 4.3.2.10); glutaminase (EC 3.5.1.2). Genes: hisH (SAMN05216564_102134, A0A1H3FQ22)
  5-[(5-phospho-1-deoxy-D-ribulos-1-ylimino)methylamino]-1-(5-phospho-beta-D-ribosyl)imidazole-4-carboxamide + L-glutamine = D-erythro-1-(imidazol-4-yl)glycerol 3-phosphate + 5-amino-1-(5-phospho-beta-D-ribosyl)imidazole-4-carboxamide + L-glutamate + H(+) [RHEA:24793]
  L-glutamine + H2O = L-glutamate + NH4(+) [RHEA:15889]
Step 6 of 9: imidazoleglycerol-phosphate dehydratase (EC 4.2.1.19). Genes: hisB (SAMN05216564_10845, A0A1H3LX71)
  D-erythro-1-(imidazol-4-yl)glycerol 3-phosphate = 3-(imidazol-4-yl)-2-oxopropyl phosphate + H2O [RHEA:11040]
Step 7 of 9: histidinol-phosphate transaminase (EC 2.6.1.9). Genes: hisC (SAMN05216564_103393, A0A1H3HQS7)
  L-histidinol phosphate + 2-oxoglutarate = 3-(imidazol-4-yl)-2-oxopropyl phosphate + L-glutamate [RHEA:23744]
Step 9 of 9: histidinol dehydrogenase (EC 1.1.1.23). Genes: hisD (SAMN05216564_11027, A0A1H3MNY3)
  L-histidinol + 2 NAD(+) + H2O = L-histidine + 2 NADH + 3 H(+) [RHEA:20641]
